Organism: Pisum sativum
Source: MapMan bin assignment (PLAZA 5.0)

Genes assigned to this bin (3):
- Psat6g171240
- Psat7g010240
- Psat7g089680

MapMan bin: Chromatin organisation > post-translational histone modification > histone lysine methylation > class-I histone methyltransferase activities > PRC2 histone methylation complex > VRN/FIS/EMF core subcomplexes > component EMF2/VRN2/FIS2
Identifier: 12.3.3.2.1.1.3
Parent bin: Chromatin organisation > post-translational histone modification > histone lysine methylation > class-I histone methyltransferase activities > PRC2 histone methylation complex > VRN/FIS/EMF core subcomplexes
